A KEGG organism pathway
Organism: Macaca fascicularis (crab-eating macaque) (Eukaryotes > Animals > Mammals > Primates)
Genes are placed on KEGG's reference pathway by orthology. The organism may not use every step.

[Interactions and regulation (reference wiring, genes placed by orthology)]
* LAMA2/LAMA1 binds DAG1.
* DAG1 binds DAG1.
* DAG1 binds DMD (missing interaction).
* DAG1 binds the complex of SGCD + SGCG/SGCZ + SGCB + SGCA/SGCE.
* DMD binds ACTG1 group (ACTG1, ACTB, 102118153 [ACTB_G1], 102120642 [ACTB_G1], 102145994 [ACTB_G1]) (missing interaction).
* CD55 indirectly activates FYN and ABL1/ABL2.
* FYN activates CAV1 by phosphorylation.
* ABL1/ABL2 activates RAC1 group (RAC1, RAC2, RAC3, 102134837 [RAC1]).
* SSPN binds the complex of SGCD + SGCG/SGCZ + SGCB + SGCA/SGCE.
* CAV3 binds NOS1.
* NOS1 binds the complex of SNTA1/SNTB2/SNTB1 + DTNA + DMD.
* CD40LG activates CD40.
* CD80/CD86 activates CD28.
* ICAM1 activates ITGAL/ITGB2.
* CASP8 activates BID.
* BID indirectly activates CYCS group (CYCS, 102117102 [CYC], 102120841 [CYC], 102123704 [CYC], 102125088 [CYC], 102127614 [CYC], 102136392 [CYC], 102141866 [CYC], 107127908 [CYC], 107130218 [CYC]).
* CYCS group activates CASP9.
* CASP9 activates CASP3.

[Genes]
* CASP3 (102144182): caspase-3 isoform X1 [K02187; EC 3.4.22.56]
* CD40 (102118696): tumor necrosis factor receptor superfamily member 5 isoform X1 [K03160]
* CD40LG (102138630): CD40 ligand [K03161]
* EIF4G3 (101864874): translation initiation factor 4G [K03260]
* EIF4G1 (101866771): translation initiation factor 4G [K03260]
* EIF4G2 (102132808): translation initiation factor 4G [K03260]
* CD55 (102143442): complement decay-accelerating factor isoform X5 [K04006]
* RAC1 (101866593): ras-related C3 botulinum toxin substrate 1 isoform X2 [K04392]
* 102134837: ras-related C3 botulinum toxin substrate 1-like [K04392]
* CASP8 (101865354): caspase-8 isoform X3 [K04398; EC 3.4.22.61]
* CASP9 (102126830): caspase-9 isoform X1 [K04399; EC 3.4.22.62]
* CCND1 (102135329): G1/S-specific cyclin-D1 [K04503]
* BID (102143226): BH3-interacting domain death agonist isoform X2 [K04726]
* CD80 (102140078): T-lymphocyte activation antigen CD80 isoform X1 [K05412]
* CD86 (102147235): T-lymphocyte activation antigen CD86 isoform X6 [K05413]
* LAMA2 (102145776): laminin subunit alpha-2 isoform X1 [K05637]
* LAMA1 (102146003): laminin subunit alpha-1 isoform X2 [K05637]
* ACTG1 (101925802): actin, cytoplasmic 2 [K05692]
* 102118153: actin beta/gamma 1 [K05692]
* 102120642: actin, cytoskeletal 4-like [K05692]
* ACTB (102139853): actin, cytoplasmic 1 [K05692]
* 102145994: actin beta/gamma 1 [K05692]
* FYN (102126878): tyrosine-protein kinase Fyn isoform X1 [K05703; EC 2.7.10.2]
* ITGAL (102117706): integrin alpha-L isoform X1 [K05718]
* DAG1 (102146250): dystroglycan 1 isoform X1 [K06265]
* CAV1 (101865646): caveolin-1 isoform X2 [K06278]
* ITGB2 (101925124): integrin beta-2 isoform X1 [K06464]
* CD28 (102146670): T-cell-specific surface glycoprotein CD28 isoform X2 [K06470]
* ICAM1 (102138837): intercellular adhesion molecule 1 [K06490]
* ABL1 (102115803): tyrosine-protein kinase ABL1 isoform X1 [K06619; EC 2.7.10.2]
* 102116527: HLA class I histocompatibility antigen, alpha chain G-like isoform X1 [K06751]
* 102117143: LOW QUALITY PROTEIN: patr class I histocompatibility antigen, B-1 alpha chain [K06751]
* Mafa (102120132): class I histocompatibility antigen, Gogo-B*0101 alpha chain precursor [K06751]
* MAFA-F (102122138): mamu class I histocompatibility antigen, alpha chain F precursor [K06751]
* Mafa-B (102123548): class I histocompatibility antigen, Gogo-B*0103 alpha chain precursor [K06751]
* Mafa-E (102138874): popy class I histocompatibility antigen, alpha chain E isoform 1 precursor [K06751]
* MAFA-B (102138883): class I histocompatibility antigen, Gogo-B*0103 alpha chain isoform X1 [K06751]
* 102140002: LOW QUALITY PROTEIN: class I histocompatibility antigen, Gogo-B*0103 alpha chain-like [K06751]
* 102141835: class I histocompatibility antigen, Gogo-B*0101 alpha chain isoform X1 [K06751]
* 135964326: MHC class I antigen [K06751]
* 135970329: MHC class I antigen [K06751]
* 135970331: MHC class I antigen [K06751]
* 135970333: MHC class I antigen [K06751]
* 135970336: MHC class I antigen [K06751]
* 135970341: MHC class I antigen [K06751]
* 135970343: MHC class I antigen [K06751]
* 135970345: MHC class I antigen [K06751]
* 102132662: HLA class II histocompatibility antigen, DQ alpha 2 chain [K06752]
* 102133044: HLA class II histocompatibility antigen, DQ beta 1 chain isoform X1 [K06752]
* 102136468: HLA class II histocompatibility antigen, DP beta 1 chain isoform X1 [K06752]
* 102136862: HLA class II histocompatibility antigen, DP alpha 1 chain [K06752]
* Mafa-DOA (102137481): HLA class II histocompatibility antigen, DO alpha chain isoform 1 precursor [K06752]
* Mafa-DMA (102139994): HLA class II histocompatibility antigen, DM alpha chain isoform 1 precursor [K06752]
* Mafa-DMB (102140649): HLA class II histocompatibility antigen, DM beta chain precursor [K06752]
* Mafa-DRB (102140782): HLA class II histocompatibility antigen, DRB1-16 beta chain-like [K06752]
* Mafa-DQA (102141176): HLA class II histocompatibility antigen, DQ alpha 1 chain-like [K06752]
* Mafa-DRB (102141582): HLA class II histocompatibility antigen, DRB1-1 beta chain-like [K06752]
* 102141962: HLA class II histocompatibility antigen, DRB1-10 beta chain-like [K06752]
* 102142740: HLA class II histocompatibility antigen, DR beta 4 chain-like [K06752]
* DRA (102144039): mamu class II histocompatibility antigen, DR alpha chain precursor [K06752]
* 102144414: HLA class II histocompatibility antigen, DR beta 5 chain isoform X1 [K06752]
* DQB1 (102144782): HLA class II histocompatibility antigen, DQ beta 1 chain-like [K06752]
* Mafa-DOB (102145413): HLA class II histocompatibility antigen, DO beta chain precursor [K06752]
* 123572852: H-2 class II histocompatibility antigen, A-D alpha chain-like [K06752]
* 123572854: class II histocompatibility antigen, B-L beta chain-like [K06752]
* 123572909: mamu class II histocompatibility antigen, DR alpha chain-like [K06752]
* 123572910: MHC class II antigen [K06752]
* 135970471: MHC class II antigen [K06752]
* CXADR (101867042): coxsackievirus and adenovirus receptor [K06788]
* 102118733: putative V-set and immunoglobulin domain-containing-like protein IGHV4OR15-8 [K06856]
* 102122532: immunoglobulin heavy variable 4-4 [K06856]
* 102124047: uncharacterized protein LOC102124047 [K06856]
* 102124737: putative V-set and immunoglobulin domain-containing-like protein IGHV4OR15-8 [K06856]
* 102125506: putative V-set and immunoglobulin domain-containing-like protein IGHV4OR15-8 [K06856]
* 102127638: putative V-set and immunoglobulin domain-containing-like protein IGHV4OR15-8 [K06856]
* 102128954: putative V-set and immunoglobulin domain-containing-like protein IGHV4OR15-8 [K06856]
* 102129333: putative V-set and immunoglobulin domain-containing-like protein IGHV4OR15-8 [K06856]
* 102132406: putative V-set and immunoglobulin domain-containing-like protein IGHV4OR15-8 [K06856]
* 102135686: putative V-set and immunoglobulin domain-containing-like protein IGHV4OR15-8 [K06856]
* 102136084: uncharacterized LOC102136084 [K06856]
* 102136483: uncharacterized LOC102136483 [K06856]
* 102136874: putative V-set and immunoglobulin domain-containing-like protein IGHV4OR15-8 [K06856]
* 102137633: putative V-set and immunoglobulin domain-containing-like protein IGHV4OR15-8 [K06856]
* 102139130: putative V-set and immunoglobulin domain-containing-like protein IGHV4OR15-8 [K06856]
* 102140263: uncharacterized LOC102140263 [K06856]
* 102141453: uncharacterized LOC102141453 [K06856]
* 107128638: immunoglobulin heavy chain [K06856]
* 107130290: uncharacterized protein LOC107130290 [K06856]
* 123574606: uncharacterized protein LOC123574606 [K06856]
* 135971582: immunoglobulin heavy chain [K06856]
* PRF1 (102127067): perforin-1 [K07818]
* RAC2 (102137056): ras-related C3 botulinum toxin substrate 2 [K07860]
* RAC3 (102143597): ras-related C3 botulinum toxin substrate 3 isoform X1 [K07861]
* 102117102: cytochrome c [K08738]
* CYCS (102120205): cytochrome c [K08738]
* 102120841: cytochrome c [K08738]
* 102123704: cytochrome c [K08738]
* 102125088: cytochrome c [K08738]
* 102127614: cytochrome c [K08738]
* 102136392: cytochrome c [K08738]
* 102141866: cytochrome c [K08738]
* 107127908: cytochrome c [K08738]
* 107130218: cytochrome c [K08738]
* ABL2 (102119266): tyrosine-protein kinase ABL2 isoform X1 [K08887; EC 2.7.10.2]
* DMD (102141166): dystrophin [K10366]
* SGCD (102139267): delta-sarcoglycan [K12563]
* SGCG (102144860): gamma-sarcoglycan [K12564]
* SGCA (102127814): alpha-sarcoglycan [K12565]
* SGCB (102121771): beta-sarcoglycan [K12566]
* CAV3 (102133753): caveolin-3 [K12959]
* NOS1 (102123521): nitric oxide synthase 1 isoform X2 [K13240; EC 1.14.13.39]
* MYH6 (102118251): myosin-6 [K17751]
* 102118628: myosin-7 [K17751]
* SSPN (102144893): sarcospan [K22194]
* SNTA1 (102141004): alpha-syntrophin [K24063]
* SNTB2 (101866958): beta-syntrophin [K24064]
* SNTB1 (102128500): beta-syntrophin [K24064]
* DTNA (101865818): dystrobrevin alpha [K26998]
* SGCE (101865326): epsilon-sarcoglycan [K27061]
* SGCZ (102132578): zeta-sarcoglycan [K27062]

Name of this pathway: Viral myocarditis - Macaca fascicularis (crab-eating macaque)
KEGG pathway mcf05416
Class: Human Diseases > Cardiovascular disease

Myocarditis is a cardiac disease associated with inflammation and injury of the myocardium. It results from various etiologies, both noninfectious and infectious, but coxsackievirus B3 (CVB3) is still considered the dominant etiological agent. Myocarditis may be caused by direct cytopathic effects of virus, a pathologic immune response to persistent virus, or autoimmunity triggered by the viral infection. The virus enters the myocyte through internalization of the coxsackie-adenoviral receptor (CAR) and its coreceptor, decay-accelerating factor (DAF). Viral proteases cleave various proteins in the host cell. One example is viral protease 2A, which cleaves eukaryote initiation factor 4G (eIF4G) and the dystrophin protein, resulting in a complete shutdown of cap-dependent RNA translation and cytoskeletal destruction in infected cardiomyocytes, respectively. CVB3 also cleaves the member of the Bcl-2 family Bid, leading to apoptosis. CVB3 infection also induces the cleavage of cyclin D protein through a proteasome-dependent pathway, leading to the host cell-growth arrest. Viral infection and necrosis of myocytes may lead to the release of intracellular antigens, resulting in activation of self-reactive T cells. CVB infection is a significant cause of dilated cardiomyopathy (DCM) as well as myocarditis. Epidemiologically, myocarditis underlies a significant portion of patients with DCM.
